A KEGG organism pathway
Organism: Staphylococcus saccharolyticus (Prokaryotes > Bacteria > Bacilli > Staphylococcus)
Projected from a reference pathway through KEGG orthologs, so not all of it need apply to this organism.

[Reactions]
D-Glucose 1-phosphate => UDP-glucose. UTP + D-Glucose 1-phosphate <=> Diphosphate + UDP-glucose (R00289, EC 2.7.7.9). Catalysed by UTP--glucose-1-phosphate uridylyltransferase: galU (I6I31_02235).
D-Ribulose 5-phosphate <=> D-Xylulose 5-phosphate (R01529, EC 5.1.3.1). Catalysed by ribulose-phosphate 3-epimerase: I6I31_08215.

Name of this pathway: Pentose and glucuronate interconversions - Staphylococcus saccharolyticus
KEGG pathway ssac00040
Class: Metabolism > Carbohydrate metabolism
